Organism: Helianthus annuus
Source: MapMan bin assignment (PLAZA 5.0)

Genes assigned to this bin (6):
HanXRQChr12g0366381 HanXRQChr12g0367721 HanXRQChr08g0216431 HanXRQChr14g0427441 HanXRQChr08g0216441 HanXRQChr12g0367681

MapMan bin: Redox homeostasis > enzymatic reactive oxygen scavenging > catalase
Identifier: 10.2.2
Parent bin: Redox homeostasis > enzymatic reactive oxygen scavenging
